MapMan bin: Coenzyme metabolism > NAD/NADP biosynthesis > NAD synthase
Species: Setaria viridis
Database: MapMan bin assignment (PLAZA 5.0)
Identifier: 7.9.4
Parent bin: Coenzyme metabolism > NAD/NADP biosynthesis

Genes assigned to this bin (1):
- LOC117844754 (glutamine-dependent NAD(+) synthetase)
